One subsystem of EMBL GEMs Capnocytophaga haemolytica CCUG 32990, a genome-scale metabolic model of Capnocytophaga haemolytica CCUG 32990: 3 reactions and 3 genes.
The model file names no subsystems; reactions are grouped by the subsystem or pathway that their identifiers have in BiGG, VMH, KEGG or MetaCyc, so a group may be only a fragment of its pathway.

1. Histidase r, EC 4.3.1.3
   L-Histidine -> Ammonium + Urocanate  (cytosol)
   Genes: WP_066430943.1 or WP_066431141.1

2. Urocanase, EC 4.2.1.49
   H2O + Urocanate -> 4-Imidazolone-5-propanoate  (cytosol)

3. Phosphoribosylpyrophosphate synthetase, EC 2.7.6.1
   ATP + Alpha-D-Ribose 5-phosphate <-> AMP + H+ + 5-Phospho-alpha-D-ribose 1-diphosphate  (cytosol)
   Genes: WP_066430219.1

Genes: WP_066430943.1, WP_066431141.1, WP_066430219.1

Subsystem: Histidine metabolism